Pathway: Butanoate metabolism - Bilophila wadsworthia
KEGG pathway bws00650
Organism: Bilophila wadsworthia (Prokaryotes > Bacteria > Thermodesulfobacteriota > Bilophila)
Genes are placed on KEGG's reference pathway by orthology. The organism may not use every step.
Only part of this genome's gene assignments is listed here.
Class: Metabolism > Carbohydrate metabolism

[Reactions]
Succinate <=> Fumarate. Quinone + Succinate <=> Hydroquinone + Fumarate (R02164, EC 1.3.5.1). Catalysed by succinate dehydrogenase iron-sulfur subunit: WCP94_001518.
(S)-3-Hydroxybutanoyl-CoA <=> Acetoacetyl-CoA. (S)-3-Hydroxybutanoyl-CoA + NADP+ <=> Acetoacetyl-CoA + NADPH + H+ (R01976, EC 1.1.1.157). Catalysed by 3-hydroxybutyryl-CoA dehydrogenase: WCP94_000551.
